Organism: Bifidobacterium breve 689b
Source: Bifidobacterium_breve_689b_PGDB PathoLogic 1.0 (computationally predicted pathway/genome database)

Steps:
1. a polycistronic tRNA precursor + H2O => a tRNA precursor with a 5' extension and a long 3' trailer + a polycistronic tRNA precursor (EC 3.1.26.12)
   no enzyme is linked to this step in the database
2. a tRNA precursor with a 5' extension and a long 3' trailer + n H2O => a tRNA precursor with a 5' extension and a short 3' extension + n nucleoside 5'-monophosphate (EC 3.1.13.1)
   no enzyme is linked to this step in the database
3. a polycistronic tRNA precursor + H2O => a tRNA precursor with a 5' extension and a short 3' extension + a polycistronic tRNA precursor (EC 3.1.26.12)
   no enzyme is linked to this step in the database
4. a tRNA precursor with a 5' extension and a short 3' extension + H2O => a tRNA precursor with a short 3' extension + a tRNA fragment (EC 3.1.26.5)
   enzyme: Ribonuclease P protein component, encoded by rnpA (KFKCNJGC_01986)
   follows step 2
5. a tRNA precursor with a short 3' extension => an uncharged tRNA + n nucleoside 5'-monophosphate (EC 3.1.13.5)
   enzyme: Ribonuclease D, encoded by rnd (KFKCNJGC_00838)
6. a tRNA precursor with a short 3' extension + n phosphate => an uncharged tRNA + n ribonucleoside diphosphate (EC 2.7.7.56)
   enzyme: Ribonuclease PH, encoded by rph (KFKCNJGC_00405)
   follows step 4
7. a tRNA precursor with a 5' extension and a short 3' extension => a tRNA precursor with a 5' extension + a ribonucleoside 5'-monophosphate (EC 3.1.13.5)
   enzyme: Ribonuclease D, encoded by rnd (KFKCNJGC_00838)
   follows step 3, 2
8. a tRNA precursor with a 5' extension and a short 3' extension + n phosphate => a tRNA precursor with a 5' extension + a ribonucleoside diphosphate (EC 2.7.7.56)
   enzyme: Ribonuclease PH, encoded by rph (KFKCNJGC_00405)
   follows step 3, 2
9. a tRNA precursor with a 5' extension and a long 3' trailer + H2O => a tRNA precursor with a 5' extension + a ribonucleoside 5'-monophosphate (EC 3.1.13.1)
   no enzyme is linked to this step in the database
   follows step 1
10. a tRNA precursor with a 5' extension + H2O => an uncharged tRNA + a tRNA fragment (EC 3.1.26.5)
   enzyme: Ribonuclease P protein component, encoded by rnpA (KFKCNJGC_01986)
   follows step 7, 8

Genes (3): rnpA, rnd, rph

This is the pathway tRNA processing

Identifier: PWY0-1479
Pathway class: Nucleic Acid Processing
Evidence: computational
